Pathway: Monobactam biosynthesis - Aeromicrobium sp. A1-2
KEGG pathway aeb00261
Organism: Aeromicrobium sp. A1-2 (Prokaryotes > Bacteria > Actinomycetota > Aeromicrobium)
Derived from the reference map by orthology, which does not show that the pathway is active here.
Class: Metabolism > Biosynthesis of other secondary metabolites

[Reactions]
* L-Aspartate => 4-Phospho-L-aspartate. ATP + L-Aspartate <=> ADP + 4-Phospho-L-aspartate (R00480, EC 2.7.2.4). Catalysed by aspartate kinase: C6I20_14475.
* Sulfate => Adenylyl sulfate. ATP + Sulfate <=> Diphosphate + Adenylyl sulfate (R00529, EC 2.7.7.4). Catalysed by sulfate adenylyltransferase subunit 1: C6I20_07100; sulfate adenylyltransferase subunit 2: C6I20_07095.
* Pyruvate + L-Aspartate 4-semialdehyde => (2S,4S)-4-Hydroxy-2,3,4,5-tetrahydrodipicolinate. L-Aspartate 4-semialdehyde + Pyruvate <=> (2S,4S)-4-Hydroxy-2,3,4,5-tetrahydrodipicolinate + H2O (R10147, EC 4.3.3.7). Catalysed by 4-hydroxy-tetrahydrodipicolinate synthase: dapA (C6I20_08390).
* (2S,4S)-4-Hydroxy-2,3,4,5-tetrahydrodipicolinate => 2,3,4,5-Tetrahydrodipicolinate. 2,3,4,5-Tetrahydrodipicolinate + NAD+ + H2O <=> (2S,4S)-4-Hydroxy-2,3,4,5-tetrahydrodipicolinate + NADH + H+ (R04198, EC 1.17.1.8). Catalysed by 4-hydroxy-tetrahydrodipicolinate reductase: C6I20_08435.
* (2S,4S)-4-Hydroxy-2,3,4,5-tetrahydrodipicolinate => 2,3,4,5-Tetrahydrodipicolinate. 2,3,4,5-Tetrahydrodipicolinate + NADP+ + H2O <=> (2S,4S)-4-Hydroxy-2,3,4,5-tetrahydrodipicolinate + NADPH + H+ (R04199, EC 1.17.1.8). Catalysed by 4-hydroxy-tetrahydrodipicolinate reductase: C6I20_08435.

[Other genes on the map]
* C6I20_14470: aspartate-semialdehyde dehydrogenase [K00133; EC 1.2.1.11]
